superpathway of citrulline metabolism

Organism: Solanum tuberosum
Source: PotatoCyc_SGN Gramene table (computationally predicted pathway/genome database)
The source copy stores no step order; order and directions below are inferred from shared metabolites.

Reactions in order:
1. L-arginino-succinate => L-arginine + fumarate (EC 4.3.2.1; ARGSUCCINLYA-RXN)
   enzyme: ARGININOSUCCINATE LYASE, encoded by SGNU280046, SGNU280873
   follows step 4
2. H2O + L-arginine => urea + L-ornithine (EC 3.5.3.1; ARGINASE-RXN)
   enzyme: ARGINASE, encoded by SGNU270638
3. L-ornithine + carbamoyl phosphate <=> H+ + L-citrulline + phosphate (EC 2.1.3.3; ORNCARBAMTRANSFER-RXN)
   enzyme: ORNITHINE CARBAMOYLTRANSFERASE, encoded by SGNU273860, SGNU297580, SGNU273861
4. L-aspartate + L-citrulline + ATP => H+ + L-arginino-succinate + diphosphate + AMP (EC 6.3.4.5; ARGSUCCINSYN-RXN)
   enzyme: ARGININOSUCCINATE SYNTHASE, encoded by SGNU276679, SGNU295176

Genes (8): SGNU280046, SGNU280873, SGNU270638, SGNU273860, SGNU297580, SGNU273861, SGNU276679, SGNU295176

Identifier: PWY-5004
Pathway class: L-citrulline Biosynthesis
Sub-pathways: citrulline biosynthesis; urea cycle
Evidence in the reference record: computational

Summary (from the reference record of this pathway):
General Background L-citrulline is a non-standard amino acid that is not normally incorporated into proteins during protein synthesis. The name citrulline was coined in 1930 from Citrullus, the Latin name of the watermelon, from which it was first isolated. Free citrulline is formed mainly by catabolism of amino acids in the small intestine (see L-citrulline biosynthesis), as an intermediate in the conversion of ammonia to urea in the urea cycle, and as a by-product during the production of nitric oxide (see nitric oxide biosynthesis II (mammals)). In addition, citrulline is also formed by modification of arginine residues in proteins (see protein citrullination). About This Pathway Free citrulline metabolism involves three key enzymes: nitric oxide synthase (NOS, EC 1.14.13.39), which catalyzes the production of nitric oxide from arginine, generating citrulline as a by-product, ornithine carbamoyltransferase (OCT, EC 2.1.3.3), which produces citrulline by condensing carbamoyl phosphate and L-ornithine, and argininosuccinate synthase (ASS, EC 6.3.4.5), which converts citrulline into argininosuccinate. The tissue distribution of these enzymes results in three orthogonal metabolic routes for citrulline in mammals, all of which are depicted in this pathway: 1. In the liver, citrulline is locally synthesized by the combined action of arginase 1, ammonia-dependent carbamoyl-phosphate synthase and ornithine carbamoyltransferase, and metabolized by argininosuccinate synthase and argininosuccinate lyase back to arginine. The main purpose of this cycle is the production of urea, and it is described in greater detail in the pathway urea cycle. 2. In most of the tissues producing NO, citrulline is generated from arginine in a single step by NOS, and then recycled back into arginine via argininosuccinate synthase and argininosuccinate lyase. The main purpose of this cycle is the production of NO, and it is described in greater detail in the pathway nitric oxide biosynthesis II (mammals). 3. In the gut citrulline is synthesized from glutamine and other amino acids (such as proline) by the combined action of many enzymes, including glutaminase, kidney isoform, δ-1-pyrroline-5-carboxylate synthase, mitochondrial proline dehydrogenase 1, ornithine aminotransferase and ornithine carbamoyltransferase. Citrulline is then released into the blood, and converted back into arginine in the kidneys by argininosuccinate synthase and argininosuccinate lyase. The main purpose of this pathway is the transport of arginine in the blood, avoiding captation by the liver, and it is described in the pathway L-citrulline biosynthesis. Citrulline has long been administered in the treatment of inherited urea cycle disorders, and recent studies suggest that it may be used to control the production of NO. In plants, citrulline has additional roles. It has been shown that in drought-tolerant wild watermelon leaves citrulline functions both as a compatible solute and ahydroxyl radical scavenger [PMID 11728468, 12102508].
